A KEGG organism pathway
Organism: Maribacter litopenaei (Prokaryotes > Bacteria > Bacteroidota > Maribacter)
Projected from a reference pathway through KEGG orthologs, so not all of it need apply to this organism.
Only part of this genome's gene assignments is listed here.

[Genes]
* htpG (NYZ99_13320): molecular chaperone HtpG [K04079]

This pathway is Integrated stress response (ISR) signaling pathway - Maribacter litopenaei.
KEGG pathway mlio04156
Class: Cellular Processes > Cell growth and death
